Archaella in Koleobacter methoxysyntrophicus NRmbB1

Genome GCF_017301615.1 (Clostridia); 1 of 14 orthologous groups present.

- ArlK, Pre-archaellin peptidase ArlK/FlaK/PibD, includes N-terminal A24 peptidase domain (COG6082): H0A61_RS14875 (WP_206707871.1, 182 aa), H0A61_RS14995 (WP_206707891.1, 145 aa)
Not found in this genome: ArlA (COG1681), ArlJ (COG1955), ArlH (COG2874), ArlD (COG3351), ArlC (COG3352), ArlF (COG3353), ArlG (COG3354), AbfR1 (COG3355), ArnR (COG4742), ArlX (COG6090), CheF (COG2469), EarA (COG3373), TbsP (COG6084)
